Organism: Phaeobacter gallaeciensis DSM 26640, genome GCF_000511385.1 (Alphaproteobacteria); 7 of 12 orthologous groups of one pathway present.

- RlmE, 23S rRNA U2552 (ribose-2'-O)-methylase RlmE/FtsJ (COG0293; EC 2.1.1.166): GAL_RS08470 (WP_024097168.1, 251 aa)
- RlmH, 23S rRNA pseudoU1915 N3-methylase RlmH (COG1576; EC 2.1.1.177): GAL_RS02210 (WP_040104271.1, 156 aa)
- RlmJ, 23S rRNA A2030 N6-methylase RlmJ (COG2961; EC 2.1.1.266): GAL_RS03805 (WP_024096271.1, 266 aa)
- RlmK, 23S rRNA G2069 N7-methylase RlmK or C1962 C5-methylase RlmI (COG1092; EC 2.1.1.264): GAL_RS06965 (WP_024096880.1, 404 aa)
- RlmL, 23S rRNA G2445 N2-methylase RlmL (COG0116; EC 2.1.1.173): GAL_RS14585 (WP_024098335.1, 376 aa)
- RlmN, 23S rRNA A2503 and tRNA A37 adenine C2-methylase RlmN (COG0820; EC 2.1.1.192): GAL_RS18065 (WP_024098987.1, 394 aa)
- RluA, 23S rRNA- or tRNA-specific pseudouridine synthase RluA (COG0564; EC 5.4.99.28;EC 5.4.99.29): GAL_RS01620 (WP_024095844.1, 348 aa), GAL_RS12655 (WP_024097966.1, 344 aa), GAL_RS16475 (WP_024098691.1, 217 aa)
Not found in this genome: RlmF (COG3129), RlmM (COG2933), RlhA (COG0826), MrnC (COG1939), YhaM (COG3481)

Pathway or system: 23S rRNA modification.
